# Neuroactive ligand signaling - Bos taurus (cow)
KEGG pathway bta04082
Organism: Bos taurus (cow) (Eukaryotes > Animals > Mammals > Artiodactyla)
Projected from a reference pathway through KEGG orthologs, so not all of it need apply to this organism.
Class: Environmental Information Processing > Signaling molecules and interaction

Neuroactive ligand signaling is a process where receptors and ligands on the cell membrane initiate intracellular signaling pathways. It plays a crucial role in the development of various brain disorders.

## Interactions and regulation (reference wiring, genes placed by orthology)
  Key: -> activation, -| inhibition, => induced expression, =| repressed expression, --- binding, -+- dissociation, ..> indirect effect, -/- lost interaction, ... state change.
  L-Glutamate is linked to GRM1/GRM5, GRM2 group (GRM2, GRM3, GRM4, GRM6, GRM7, GRM8), GRIN3A group (GRIN3A, GRIN3B, GRIN1, GRIN2A, GRIN2B, GRIN2C, GRIN2D), GRIA1 group (GRIA1, GRIA2, GRIA3, GRIA4), GRIK1 group (GRIK1, GRIK2, GRIK3, GRIK4, GRIK5) and SLC1A1 group (SLC1A1, SLC1A2, SLC1A3, SLC1A6, SLC1A7) (relation type not given)
  GRM1/GRM5 -> GNAQ; GNAS
  GNAQ -> PLCB4 group (PLCB4, PLCB1, PLCB2, PLCB3)
  PLCB4 group is linked to PRKCA/PRKCB/PRKCG via Diacylglycerol
  GNAS -> ADCY1 group (ADCY1, ADCY2, ADCY3, ADCY5, ADCY6, ADCY7, ADCY8, ADCY9, ADCY4)
  ADCY1 group is linked to PRKACA/PRKACB/PRKX via 3',5'-Cyclic AMP
  GRM2 group -> GNB5 group (GNB5, GNAI1, GNAI2, GNAI3, GNAO1, GNB1, GNB2, GNB3, GNG3, GNG4, GNG5, GNG7, GNG10, GNG11, GNGT1, GNGT2, GNG13, GNG2, GNG12, GNG14, GNB4, GNG8, 104968964 [GNG5])
  GNB5 group -| ADCY2 group (ADCY1, ADCY2, ADCY3, ADCY5, ADCY6, ADCY7, ADCY8, ADCY9, ADCY4, GABRR3, GABRR1, GABRR2)
  Calcium cation/Sodium cation is linked to GRIN3A group (relation type not given)
  Sodium cation is linked to GRIA1 group (relation type not given)
  L-Adrenaline/L-Noradrenaline is linked to ADRA1D/ADRA1B/ADRA1A, ADRB1/ADRB2, ADRA2A/ADRA2B/ADRA2C and SLC6A2 (relation type not given)
  ADRA1D/ADRA1B/ADRA1A -> GNA11/GNAQ
  GNA11/GNAQ -> PLCB4 group
  ADRA2A/ADRA2B/ADRA2C -> GNB5 group
  GNB5 group -| ADCY1 group
  ADRB1/ADRB2 -> GNAS
  L-Adrenaline/L-Noradrenaline is linked to SLC18A2/SLC18A1 (relation type not given)
  Sodium cation/Calcium cation is linked to GRIK1 group (relation type not given)
  L-Glutamate is linked to SLC17A6/SLC17A7/SLC17A8 (relation type not given)
  Histamine is linked to HRH1, HRH2 and HRH3 (relation type not given)
  HRH3 -> GNB5 group
  HRH2 -> GNAS
  HRH1 -> GNA11/GNAQ
  Histamine is linked to SLC18A2/SLC18A1 (relation type not given)
  4-Aminobutanoate is linked to GABBR1/GABBR2, GABRR3 group (GABRR3, GABRR1, GABRR2, GABRA2, GABRA3, GABRA4, GABRA5, GABRA6, GABRA1, GABRB1, GABRB3, GABRB2, GABRD, GABRE, GABRG2, GABRG3, GABRG1, GABRP, GABRQ) and SLC6A1 group (SLC6A1, SLC6A11, SLC6A12, SLC6A13) (relation type not given)
  GABBR1/GABBR2 -> GNB5 group
  Glycine is linked to GLRA1/GLRB/GLRA3 and SLC6A9/SLC6A5/515755 [SLC6A5_9] (relation type not given)
  Cl- is linked to GLRA1/GLRB/GLRA3 (relation type not given)
  4-Aminobutanoate is linked to SLC32A1 (relation type not given)
  ATP/ADP/UTP is linked to P2RY1 group (P2RY1, P2RY2, P2RY4, P2RY6, P2RY11) (relation type not given)
  P2RY1 group -> GNA11/GNAQ
  ATP is linked to P2RY11 (relation type not given)
  P2RY11 -> GNAS
  Acetylcholine is linked to CHRM1/CHRM3/CHRM5, CHRM2/CHRM4 and CHRNA3 group (CHRNA3, CHRNA4, CHRNA7, CHRNB2, CHRNB4, CHRNA6) (relation type not given)
  CHRM2/CHRM4 -> GNB5 group
  CHRM1/CHRM3/CHRM5 -> GNA11/GNAQ
  Glycine is linked to SLC32A1 (relation type not given)
  ADP/UDP-glucose is linked to P2RY13/P2RY12/P2RY14 (relation type not given)
  P2RY13/P2RY12/P2RY14 -> GNB5 group
  ATP is linked to P2RX2 group (P2RX2, P2RX1, P2RX3, P2RX4, P2RX5, P2RX6) (relation type not given)
  ATP is linked to ADORA1/ADORA3 (relation type not given)
  ADORA1/ADORA3 -> GNAS
  Adenosine is linked to ADORA2A/ADORA2B (relation type not given)
  ADORA2A/ADORA2B -> GNB5 group
  Sodium cation/Calcium cation is linked to P2RX2 group (relation type not given)
  ACHE is linked to CHAT via Choline
  CHAT is linked to SLC18A3 via Acetylcholine
  Sodium cation/Calcium cation is linked to CHRNA3 group (relation type not given)
  POMC -> MC3R/MC4R
  MC3R/MC4R -> GNAS
  ATP is linked to SLC17A9 (relation type not given)
  Dopamine is linked to DRD1, DRD5, DRD2/DRD3/DRD4 and SLC6A3 (relation type not given)
  DRD1 -> GNAQ
  DRD2/DRD3/DRD4 -> GNB5 group
  GNB5 group -| ADCY5
  DRD5 -> GNAL/GNAS
  GNAL/GNAS -> ADCY5
  ADCY5 is linked to PRKACA/PRKACB/PRKX via 3',5'-Cyclic AMP
  Dopamine is linked to SLC18A2/SLC18A1 (relation type not given)
  AGRP -| MC3R/MC4R
  POMC -> OGFRL1 group (OGFRL1, OGFR, OPRD1, OPRK1, OPRL1, OPRM1)
  OGFRL1 group -> GNB5 group
  PDYN -> OGFRL1 group
  PENK -> OGFRL1 group
  PNOC -> OGFRL1 group
  TAC4/TAC1 -> TACR1
  TACR1 -> GNA11/GNAQ
  Serotonin is linked to HTR2C/HTR2B/HTR2A, HTR4/HTR6/HTR7, HTR1B group (HTR1B, HTR1D, HTR1A, HTR1F, HTR1E, HTR5B, HTR5A), HTR3C group (HTR3C, HTR3B, HTR3A, 532114 [HTR3], 616094 [HTR3]) and SLC6A4 (relation type not given)
  HTR1B group -> GNB5 group
  HTR4/HTR6/HTR7 -> GNAS
  HTR2C/HTR2B/HTR2A -> GNA11/GNAQ
  TAC1 -> TACR2
  TACR2 -> GNA11/GNAQ
  TAC3 -> TACR3
  TACR3 -> GNA11/GNAQ
  Sodium cation is linked to HTR3C group (relation type not given)
  Serotonin is linked to SLC18A2/SLC18A1 (relation type not given)

## Genes
  CHAT (524732): choline O-acetyltransferase [K00623; EC 2.3.1.6]
  ACHE (540446): acetylcholinesterase precursor [K01049; EC 3.1.1.7]
  PRKCA (282001): protein kinase C alpha type [K02677; EC 2.7.11.13]
  CHRM1 (281684): muscarinic acetylcholine receptor M1 [K04129]
  CHRM2 (522170): muscarinic acetylcholine receptor M2 [K04130]
  CHRM3 (281685): muscarinic acetylcholine receptor M3 [K04131]
  CHRM4 (512928): muscarinic acetylcholine receptor M4 [K04132]
  CHRM5 (281686): muscarinic acetylcholine receptor M5 [K04133]
  ADRA1A (282134): alpha-1A adrenergic receptor [K04135]
  ADRA1B (407140): alpha-1B adrenergic receptor [K04136]
  ADRA1D (539543): alpha-1D adrenergic receptor [K04137]
  ADRA2A (282135): alpha-2A adrenergic receptor [K04138]
  ADRA2B (516422): alpha-2B adrenergic receptor [K04139]
  ADRA2C (407139): alpha-2C adrenergic receptor [K04140]
  ADRB1 (281604): beta-1 adrenergic receptor [K04141]
  ADRB2 (281605): beta-2 adrenergic receptor [K04142]
  DRD1 (281125): D(1A) dopamine receptor [K04144]
  DRD2 (281126): D(2) dopamine receptor [K04145]
  DRD3 (537043): D(3) dopamine receptor [K04146]
  DRD4 (101906668): D(4) dopamine receptor [K04147]
  HRH1 (281231): histamine H1 receptor [K04149]
  HRH2 (521257): histamine H2 receptor isoform X4 [K04150]
  HRH3 (789851): histamine H3 receptor [K04151]
  HTR1B (317707): 5-hydroxytryptamine receptor 1B [K04153]
  HTR1D (407136): 5-hydroxytryptamine receptor 1D [K04153]
  HTR1A (407137): 5-hydroxytryptamine receptor 1A [K04153]
  HTR1F (407196): 5-hydroxytryptamine receptor 1F [K04153]
  HTR1E (616356): 5-hydroxytryptamine receptor 1E [K04153]
  HTR2C (407134): 5-hydroxytryptamine receptor 2C [K04157]
  HTR2B (407135): 5-hydroxytryptamine receptor 2B [K04157]
  HTR2A (407230): 5-hydroxytryptamine receptor 2A [K04157]
  HTR4 (317708): 5-hydroxytryptamine receptor 4 [K04160]
  HTR5B (523484): 5-hydroxytryptamine receptor 5B [K04161]
  HTR5A (541200): 5-hydroxytryptamine receptor 5A [K04161]
  HTR6 (512167): 5-hydroxytryptamine receptor 6 [K04162]
  HTR7 (538510): 5-hydroxytryptamine receptor 7 isoform X1 [K04163]
  MC3R (505405): melanocortin receptor 3 [K04201]
  MC4R (281300): melanocortin receptor 4 [K04202]
  OPRD1 (781956): delta-type opioid receptor [K04213]
  OPRK1 (540519): kappa-type opioid receptor isoform 1 [K04214]
  OPRM1 (281958): mu-type opioid receptor [K04215]
  OPRL1 (100296381): nociceptin receptor isoform 1 [K04216]
  TACR1 (407133): substance-P receptor [K04222]
  TACR2 (282088): substance-K receptor [K04223]
  TACR3 (404136): neuromedin-K receptor [K04224]
  ADORA1 (282133): adenosine receptor A1 [K04265]
  ADORA2A (617828): adenosine receptor A2a [K04266]
  ADORA2B (529760): adenosine receptor A2b [K04267]
  ADORA3 (780806): adenosine receptor A3 isoform 1 [K04268]
  P2RY2 (282638): P2Y purinoceptor 2 [K04269]
  P2RY1 (281963): P2Y purinoceptor 1 [K04270]
  P2RY4 (514653): P2Y purinoceptor 4 [K04271]
  P2RY6 (539703): P2Y purinoceptor 6 [K04272]
  P2RY12 (408007): P2Y purinoceptor 12 [K04298]
  P2RY14 (767936): P2Y purinoceptor 14 [K04299]
  PRKACA (282322): cAMP-dependent protein kinase catalytic subunit alpha [K04345; EC 2.7.11.11]
  PRKACB (282323): cAMP-dependent protein kinase catalytic subunit beta [K04345; EC 2.7.11.11]
  PRKX (505773): protein kinase, X-linked [K04345; EC 2.7.11.11]
  GNG12 (286850): guanine nucleotide-binding protein G(I)/G(S)/G(O) subunit gamma-12 [K04347]
  GNG14 (529425): putative guanine nucleotide-binding protein G(I)/G(S)/G(O) subunit gamma-14 [K04347]
  GNAO1 (281792): guanine nucleotide-binding protein G(o) subunit alpha [K04534]
  GNB1 (281201): guanine nucleotide-binding protein G(I)/G(S)/G(T) subunit beta-1 [K04536]
  GNB2 (281202): guanine nucleotide-binding protein G(I)/G(S)/G(T) subunit beta-2 [K04537]
  GNB4 (525962): guanine nucleotide-binding protein subunit beta-4 [K04538]
  GNB5 (535365): guanine nucleotide-binding protein subunit beta-5 [K04539]
  GNG3 (281204): guanine nucleotide-binding protein G(I)/G(S)/G(O) subunit gamma-3 [K04540]
  GNG4 (100125276): guanine nucleotide-binding protein G(I)/G(S)/G(O) subunit gamma-4 [K04541]
  104968964: guanine nucleotide-binding protein G(I)\/G(S)\/G(O) subunit gamma-5 [K04542]
  GNG5 (287018): guanine nucleotide-binding protein G(I)/G(S)/G(O) subunit gamma-5 [K04542]
  GNG7 (618399): guanine nucleotide-binding protein G(I)/G(S)/G(O) subunit gamma-7 [K04543]
  GNG8 (618470): guanine nucleotide-binding protein G(I)/G(S)/G(O) subunit gamma-8 [K04544]
  GNG10 (613930): guanine nucleotide-binding protein G(I)/G(S)/G(O) subunit gamma-10 [K04545]
  GNG11 (511812): guanine nucleotide-binding protein G(I)/G(S)/G(O) subunit gamma-11 [K04546]
  GNG13 (517006): guanine nucleotide-binding protein G(I)/G(S)/G(O) subunit gamma-13 [K04547]
  GNGT1 (281796): guanine nucleotide-binding protein G(T) subunit gamma-T1 [K04548]
  GNGT2 (281797): guanine nucleotide-binding protein G(I)/G(S)/G(O) subunit gamma-T2 [K04549]
  GRM1 (540485): metabotropic glutamate receptor 1 [K04603]
  GRM5 (100336861): metabotropic glutamate receptor 5 isoform X1 [K04604]
  GRM2 (519904): metabotropic glutamate receptor 2 precursor [K04605]
  GRM3 (541056): metabotropic glutamate receptor 3 precursor [K04606]
  GRM4 (790333): metabotropic glutamate receptor 4 isoform X1 [K04607]
  GRM6 (529656): metabotropic glutamate receptor 6 [K04608]
  GRM7 (535362): metabotropic glutamate receptor 7 precursor [K04609]
  GRM8 (538360): metabotropic glutamate receptor 8 [K04610]
  GABBR1 (513785): gamma-aminobutyric acid type B receptor subunit 1 isoform 2 precursor [K04615]
  GABBR2 (517040): gamma-aminobutyric acid type B receptor subunit 2 [K04615]
  GNAI1 (281790): guanine nucleotide-binding protein G(i) subunit alpha-1 [K04630]
  GNAI2 (281791): guanine nucleotide-binding protein G(i) subunit alpha-2 [K04630]
  GNAI3 (539521): guanine nucleotide-binding protein G(i) subunit alpha-3 [K04630]
  GNAS (281793): SCG6 (secretogranin VI) isoform SCG6 precursor [K04632]
  GNAL (100124520): guanine nucleotide-binding protein G(olf) subunit alpha [K04633]
  GNAQ (536654): guanine nucleotide-binding protein G(q) subunit alpha [K04634]
  GNA11 (281788): guanine nucleotide-binding protein subunit alpha-11 [K04635]
  CHRNA3 (282702): neuronal acetylcholine receptor subunit alpha-3 precursor [K04805]
  CHRNA4 (537251): neuronal acetylcholine receptor subunit alpha-4 precursor [K04806]
  CHRNA6 (539113): neuronal acetylcholine receptor subunit alpha-6 isoform X1 [K04808]
  CHRNA7 (282178): neuronal acetylcholine receptor subunit alpha-7 precursor [K04809]
  CHRNB2 (517519): neuronal acetylcholine receptor subunit beta-2 precursor [K04813]
  CHRNB4 (282181): neuronal acetylcholine receptor subunit beta-4 precursor [K04815]
  HTR3C (519394): 5-hydroxytryptamine receptor 3C precursor [K04819]
  532114: 5-hydroxytryptamine receptor 3C [K04819]
  HTR3B (541055): 5-hydroxytryptamine receptor 3B [K04819]
  616094: 5-hydroxytryptamine receptor 3E [K04819]
  HTR3A (617674): 5-hydroxytryptamine receptor 3A precursor [K04819]
  SLC6A1 (407118): sodium- and chloride-dependent GABA transporter 1 [K05034]
  SLC6A2 (282363): sodium-dependent noradrenaline transporter [K05035]
  SLC6A3 (788410): sodium-dependent dopamine transporter [K05036]
  SLC6A4 (282365): sodium-dependent serotonin transporter [K05037]
  SLC6A9 (282368): sodium- and chloride-dependent glycine transporter 1 isoform 1 [K05038]
  515755: solute carrier family 6 (neurotransmitter transporter, glycine) member 5/9 [K05038]
  SLC6A5 (528050): sodium- and chloride-dependent glycine transporter 2 [K05038]
  SLC6A11 (616071): sodium- and chloride-dependent GABA transporter 3 [K05044]
  SLC6A12 (514339): sodium- and chloride-dependent betaine transporter [K05045]
  SLC6A13 (523784): sodium- and chloride-dependent GABA transporter 2 [K05046]
  GABRA2 (282236): gamma-aminobutyric acid receptor subunit alpha-2 precursor [K05175]
  GABRA3 (282237): gamma-aminobutyric acid receptor subunit alpha-3 precursor [K05175]
  GABRA4 (282238): gamma-aminobutyric acid receptor subunit alpha-4 precursor [K05175]
  GABRA5 (523515): gamma-aminobutyric acid receptor subunit alpha-5 precursor [K05175]
  GABRA6 (539194): gamma-aminobutyric acid receptor subunit alpha-6 [K05175]
  GABRA1 (780973): gamma-aminobutyric acid receptor subunit alpha-1 precursor [K05175]
  GABRB1 (282239): gamma-aminobutyric acid receptor subunit beta-1 precursor [K05181]
  GABRB3 (529593): gamma-aminobutyric acid receptor subunit beta-3 precursor [K05181]
  GABRB2 (540657): gamma-aminobutyric acid receptor subunit beta-2 precursor [K05181]
  GABRD (508711): gamma-aminobutyric acid receptor subunit delta precursor [K05184]
  GABRE (524115): gamma-aminobutyric acid receptor subunit epsilon [K05185]
  GABRG2 (282240): gamma-aminobutyric acid receptor subunit gamma-2 precursor [K05186]
  GABRG3 (613670): gamma-aminobutyric acid receptor subunit gamma-3 isoform X1 [K05186]
  GABRG1 (615885): gamma-aminobutyric acid receptor subunit gamma-1 precursor [K05186]
  GABRP (517459): gamma-aminobutyric acid receptor subunit pi precursor [K05189]
  GABRR3 (520166): gamma-aminobutyric acid receptor subunit rho-3 precursor [K05190]
  GABRR1 (521180): gamma-aminobutyric acid receptor subunit rho-1 [K05190]
  GABRR2 (522099): gamma-aminobutyric acid receptor subunit rho-2 precursor [K05190]
  GABRQ (527180): gamma-aminobutyric acid receptor subunit theta precursor [K05192]
  GLRA1 (281783): glycine receptor subunit alpha-1 precursor [K05193]
  GLRA3 (541160): glycine receptor subunit alpha-3 isoform X1 [K05195]
  GLRB (281198): glycine receptor subunit beta precursor [K05196]
  GRIA1 (529618): glutamate receptor 1 precursor [K05197]
  GRIA2 (614283): glutamate receptor 2 isoform 1 precursor [K05198]
  GRIA3 (534626): glutamate receptor 3 precursor [K05199]
  GRIA4 (529904): glutamate receptor 4 precursor [K05200]
  GRIK1 (533760): glutamate receptor ionotropic, kainate 1 [K05201]
  GRIK2 (615226): glutamate receptor ionotropic, kainate 2 [K05202]
  GRIK3 (532553): glutamate receptor ionotropic, kainate 3 precursor [K05203]
  GRIK4 (526363): glutamate receptor ionotropic, kainate 4 precursor [K05204]
  GRIK5 (537698): glutamate receptor ionotropic, kainate 5 [K05205]
  GRIN1 (100336579): glutamate receptor ionotropic, NMDA 1 isoform X1 [K05208]
  GRIN2A (524212): glutamate receptor ionotropic, NMDA 2A [K05209]
  GRIN2B (537804): glutamate receptor ionotropic, NMDA 2B precursor [K05210]
  GRIN2C (535158): glutamate receptor ionotropic, NMDA 2C precursor [K05211]
  GRIN2D (618181): glutamate receptor ionotropic, NMDA 2D [K05212]
  GRIN3A (100295209): glutamate receptor ionotropic, NMDA 3A precursor [K05213]
  GRIN3B (616000): glutamate receptor ionotropic, NMDA 3B [K05214]
  P2RX1 (514898): P2X purinoceptor 1 [K05215]
  P2RX2 (527499): P2X purinoceptor 2 [K05216]
  P2RX3 (530468): P2X purinoceptor 3 [K05217]
  P2RX4 (338036): P2X purinoceptor 4 [K05218]
  P2RX5 (338035): P2X purinoceptor 5 [K05219]
  P2RX6 (618262): P2X purinoceptor 6 isoform X2 [K05221]
  POMC (281416): pro-opiomelanocortin precursor [K05228]
  AGRP (280987): agouti related protein [K05231]
  TAC1 (281512): protachykinin-1 preproprotein [K05239]
  TAC3 (281513): tachykinin-3 precursor [K05240]
  TAC4 (101902680): tachykinin-4 isoform X2 [K05241]
  SLC1A1 (282353): excitatory amino acid transporter 3 [K05612]
  SLC1A2 (541119): excitatory amino acid transporter 2 isoform X2 [K05613]
  SLC1A3 (282354): excitatory amino acid transporter 1 [K05614]
  SLC1A6 (538673): excitatory amino acid transporter 4 [K05617]
  SLC1A7 (523673): excitatory amino acid transporter 5 [K05618]
  DRD5 (526221): D(1B) dopamine receptor [K05840]
  PLCB4 (281985): 1-phosphatidylinositol 4,5-bisphosphate phosphodiesterase beta-4 [K05858; EC 3.1.4.11]
  PLCB1 (287026): 1-phosphatidylinositol 4,5-bisphosphate phosphodiesterase beta-1 [K05858; EC 3.1.4.11]
  PLCB2 (508888): 1-phosphatidylinositol 4,5-bisphosphate phosphodiesterase beta-2 [K05858; EC 3.1.4.11]
  PLCB3 (515669): 1-phosphatidylinositol 4,5-bisphosphate phosphodiesterase beta-3 [K05858; EC 3.1.4.11]
  GNB3 (513340): guanine nucleotide-binding protein G(I)/G(S)/G(T) subunit beta-3 [K07825]
  GNG2 (281203): guanine nucleotide-binding protein G(I)/G(S)/G(O) subunit gamma-2 [K07826]
  ADCY1 (281601): adenylate cyclase type 1 [K08041; EC 4.6.1.1]
  ADCY2 (510708): adenylate cyclase type 2 [K08042; EC 4.6.1.1]
  ADCY3 (535603): adenylate cyclase type 3 [K08043; EC 4.6.1.1]
  ADCY4 (788151): adenylate cyclase type 4 [K08044; EC 4.6.1.1]
  ADCY5 (505740): adenylate cyclase type 5 [K08045; EC 4.6.1.1]
  ADCY6 (509936): adenylate cyclase type 6 [K08046; EC 4.6.1.1]
  ADCY7 (281603): adenylate cyclase type 7 [K08047; EC 4.6.1.1]
  ADCY8 (535017): adenylate cyclase type 8 [K08048; EC 4.6.1.1]
  ADCY9 (525482): adenylate cyclase type 9 [K08049; EC 4.6.1.1]
  SLC18A2 (282471): synaptic vesicular amine transporter [K08155]
  SLC18A1 (617708): chromaffin granule amine transporter [K08155]
  P2RY11 (100533481): P2Y purinoceptor 11 [K08387]
  P2RY13 (782774): P2Y purinoceptor 13 [K08388]
  SLC17A6 (100125225): vesicular glutamate transporter 2 [K12302]
  SLC17A7 (518849): vesicular glutamate transporter 1 [K12302]
  SLC17A8 (529659): vesicular glutamate transporter 3 [K12302]
  SLC17A9 (518062): voltage-gated purine nucleotide uniporter SLC17A9 [K12303]
  SLC5A7 (512311): high affinity choline transporter 1 [K14387]
  SLC18A3 (785833): vesicular acetylcholine transporter [K14636]
  SLC32A1 (100301361): vesicular inhibitory amino acid transporter [K15015]
  PDYN (281385): proenkephalin-B preproprotein [K15840]
  PENK (281387): proenkephalin-A precursor [K18832]
  PRKCB (282325): protein kinase C beta type [K19662; EC 2.7.11.13]
  PRKCG (282002): protein kinase C gamma type [K19663; EC 2.7.11.13]
  PNOC (281414): prepronociceptin precursor [K25696]
  OGFRL1 (519626): opioid growth factor receptor [K27951]
  OGFR (767947): opioid growth factor receptor [K27951]
